Glycoside Hydrolase family GH76
===============================

CAZy family.
Mechanism: Retaining a
3D Structure Status: ( α / α ) 6 barrel
Catalytic Nucleophile/Base: Asp (inferred from 3-D structure)
Catalytic Proton Donor: Asp (inferred from 3-D structure)

Activities (name, then the residues and bonds around the reacting bond, then the reactant):
EC 3.2.1.20: a-glucosidase [aDGlcp 1,X alcohol H2O
EC 3.2.1.101: mannan endo-a-1,6-mannosidase aDManp 1,6 aDManp 1,6 aDManp 1,6 aDManp H2O
Characterized enzymes:
α-glucosidase activity on pNP-α-D-maltopyranoside (STAUR_0381), EC 3.2.1.20 - Allostigmatella aurantiaca DW4/3-1; GenBank ADO68190.1; UniProt Q08R12
α-1,6-mannanase (BtGH76-MD40; Btheta7330_05006), EC 3.2.1.101 - Bacteroides thetaiotaomicron 7330; GenBank ALJ44520.1; UniProt A0A0P0FW82; PDB 6U4Z
endo-α-1,6-mannanase (BT3782; BT_3782), EC 3.2.1.101 - Bacteroides thetaiotaomicron VPI-5482; GenBank AAO78887.1; UniProt Q8A184; PDB 4MU9
endo-α-1,6-mannanase (BT2631), EC 3.2.1.101 - Bacteroides thetaiotaomicron VPI-5482; GenBank AAO77738.1; UniProt Q8A4G8
endo-α-1,6-mannanase (BT2623), EC 3.2.1.101 - Bacteroides thetaiotaomicron VPI-5482; GenBank AAO77730.1; UniProt Q8A4H6
endo-α-1,6-mannanase (BT3792), EC 3.2.1.101 - Bacteroides thetaiotaomicron VPI-5482; GenBank AAO78897.1; UniProt Q8A174; PDB 4C1S
mannan endo-α-1,6-mannosidase (LamH; Rv0365c), EC 3.2.1.101 - Mycobacterium tuberculosis H37Rv; GenBank CAB08588.1; UniProt O06315
endo-α-1,6-mannanase (Aman6; Enm), EC 3.2.1.101 - Niallia circulans TN31 / TN-31 / ATCC 290101; GenBank QGY73462.1; UniProt A0A6B9HEB8, Q9Z4P9; PDB 4BOJ, 4BOK, 4D4A, 4D4B, 4D4C, 4D4D, 5AGD, 5M77, 5N0F, 6ZBM, 6ZBW, 6ZBX, 7NL5
α-1,6-mannanase (ShGH76), EC 3.2.1.101 - Salegentibacter sp. Hel_I_6; GenBank WP_037317868.1; UniProt A0A7M4DUB5, A0A7M4DUB6; PDB 6SHD, 6SHM, 6Y8F
cell wall [GPI-anchor] α-1,6-mannotransglycosylase / α-1,6-mannanase (Dcw1; GH76-3; NCU08127), EC 3.2.1.101 - Neurospora crassa OR74A; GenBank EAA30434.1; UniProt Q7S4K4
cell wall [GPI-anchor] α-1,6-mannotransglycosylase / α-1,6-mannanase (Dfg5; DFG-5; GH76-7; NCU03770), EC 3.2.1.101 - Neurospora crassa OR74A; GenBank CAC28653.1; UniProt Q1K7A8, Q9C2J1
cell wall [GPI-anchor] α-1,6-mannotransglycosylase / α-1,6-mannanase (Dfg5; CtDfg5; CTHT_0020800), EC 3.2.1.101 - Thermochaetoides thermophila DSM 1495; GenBank XP_006692554.1; UniProt G0S3F2; PDB 6RY0, 6RY1, 6RY2, 6RY5, 6RY6, 6RY7